Organism: Elaeophora elaphi. Proteins placed by automatic annotation (unreviewed entries).

Member: aldose 1-epimerase (EC 5.1.3.3). Genes: A0A158Q7P1
  alpha-D-glucose = beta-D-glucose [RHEA:10264]
  alpha-D-galactose = beta-D-galactose [RHEA:28675]
Member: UDP-glucose 4-epimerase (EC 5.1.3.2); UDP-N-acetylglucosamine 4-epimerase (EC 5.1.3.7). Genes: A0A0R3RQ69
  UDP-alpha-D-glucose = UDP-alpha-D-galactose [RHEA:22168]
  UDP-N-acetyl-alpha-D-glucosamine = UDP-N-acetyl-alpha-D-galactosamine [RHEA:20517]

Pathway: galactose metabolism (carbohydrate metabolism) in Elaeophora elaphi.
